Pathway: beta-Alanine metabolism - Paenibacillus urinalis
KEGG pathway pui00410
Organism: Paenibacillus urinalis (Prokaryotes > Bacteria > Bacilli > Paenibacillus)
Genes are placed on KEGG's reference pathway by orthology. The organism may not use every step.
Class: Metabolism > Metabolism of other amino acids

Reactions
* 3-Oxopropanoate => Acetyl-CoA. 3-Oxopropanoate + CoA + NAD+ <=> Acetyl-CoA + CO2 + NADH + H+ (R00705, EC 1.2.1.18, 1.2.1.27). Catalysed by malonate-semialdehyde dehydrogenase (acetylating) / methylmalonate-semialdehyde dehydrogenase: PUW25_14920.
* 3-Oxopropanoate => Acetyl-CoA. 3-Oxopropanoate + CoA + NADP+ <=> Acetyl-CoA + CO2 + NADPH + H+ (R00706, EC 1.2.1.18). Catalysed by malonate-semialdehyde dehydrogenase (acetylating) / methylmalonate-semialdehyde dehydrogenase: PUW25_14920.
* beta-Alanine => Pantothenate. ATP + (R)-Pantoate + beta-Alanine <=> AMP + Diphosphate + Pantothenate (R02473, EC 6.3.2.1). Catalysed by pantoate--beta-alanine ligase: panC (PUW25_16720).
* L-Aspartate => beta-Alanine. L-Aspartate <=> beta-Alanine + CO2 (R00489, EC 4.1.1.11). Catalysed by aspartate 1-decarboxylase: PUW25_16715.
* 3-Aminopropanal => beta-Alanine. 3-Aminopropanal + NAD+ + H2O <=> beta-Alanine + NADH + H+ (R00904, EC 1.2.1.3). Catalysed by aldehyde dehydrogenase (NAD+): PUW25_23170.
* 4-Aminobutyraldehyde => 4-Aminobutanoate. 4-Aminobutyraldehyde + NAD+ + H2O <=> 4-Aminobutanoate + NADH + H+ (R02549, EC 1.2.1.3). Catalysed by aldehyde dehydrogenase (NAD+): PUW25_23170.
